# MAK16
Organism: Homo sapiens

Predicted complexes listed under this subunit:
- GRWD1, MAK16 [hu.MAP]
- MAK16, RPF1 [hu.MAP2]